Organism: Trichophyton violaceum. Proteins placed by automatic annotation (unreviewed entries).

Other members. Genes: A7D00_1714 (A0A178FNT7), A7D00_1715 (A0A178FQ69)

Pathway: biotin biosynthesis (cofactor biosynthesis) in Trichophyton violaceum.
